Glycerophospholipid metabolism in Galactobacillus timonensis
Subsystem of 2041840.3 (emmamglass/ProbioticsAndWomensHealth), a genome-scale metabolic model of Galactobacillus timonensis. It holds 10 reactions and 12 genes.
The model file names no subsystems; reactions are grouped by the subsystem or pathway that their identifiers have in BiGG, VMH, KEGG or MetaCyc, so a group may be only a fragment of its pathway.
Identifiers like aarg:Aargi30884_06890 are KEGG genes, often of other species, which seem to stand in for this genome's matching genes.

1. CTP:phosphatidate cytidyltransferase, EC 2.7.7.41
   1,2-diacyl-sn-glycerol 3-phosphate + CTP <-> PPi + CDP-diacylglycerol  (cytosol)
   Genes: aarg:Aargi30884_06890

2. CDPdiacylglycerol:sn-glycerol-3-phosphate 3-phosphatidyltransferase, EC 2.7.8.5
   Glycerol-3-phosphate + CDP-diacylglycerol <-> Phosphatidylglycerophosphate + CMP + H+  (cytosol)
   Genes: erl:AOC36_04290

3. Phosphatidylglycerophosphate phosphohydrolase, EC 3.1.3.27
   H2O + Phosphatidylglycerophosphate <-> Phosphatidylglycerol + Phosphate  (cytosol)
   Genes: cbut:ATN24_00355

4. cardiolipin synthase, EC 2.7.8.-
   2 Phosphatidylglycerol <-> Cardiolipin + Glycerol  (cytosol)
   Genes: ebm:SG0102_08600 or xph:XppCFBP6546_13635 or eda:GWR55_14950 or absi:A9CBEGH2_15100 or erm:EYR00_02300

5. Glycerophosphodiester phosphodiesterase (Glycerophosphoethanolamine), EC 3.1.4.2, 3.1.4.46
   Glycerophosphoethanolamine + H2O -> Aminoethanol + H+ + Glycerol-3-phosphate  (cytosol)
   Genes: pxv:FXF36_02360

6. RXN-6841, EC 1.1.5.3, 1.1.99.5
   FAD + Glycerol-3-phosphate <-> Glycerone-phosphate + FADH2  (cytosol)
   Genes: elm:ELI_3033 or euu:ADJ67_02580

7. 1.1.1.8-RXN, EC 1.1.1.94
   NAD + Glycerol-3-phosphate <-> NADH + H+ + Glycerone-phosphate  (cytosol)
   Genes: fro:AALO17_12760

8. Glycerol-3-Phosphate Dehydrogenase (Nad(P)+)-(Nadp), EC 1.1.1.94
   NADP + Glycerol-3-phosphate <-> NADPH + H+ + Glycerone-phosphate  (cytosol)
   Genes: fro:AALO17_12760

9. CTP:sn-glycerol-3-phosphate cytidylyltransferase, EC 2.7.7.39
   CTP + Glycerol-3-phosphate <-> PPi + CDPglycerol  (cytosol)

10. Sn-Glycero-3-Phosphocholine Glycerophosphohydrolase, EC 3.1.4.2, 3.1.4.46
   Glycerophosphocholine + H2O -> Choline + H+ + Glycerol-3-phosphate  (cytosol)
   Genes: pxv:FXF36_02360

Genes: erl:AOC36_04290, aarg:Aargi30884_06890, pxv:FXF36_02360, cbut:ATN24_00355, ebm:SG0102_08600, xph:XppCFBP6546_13635, eda:GWR55_14950, absi:A9CBEGH2_15100, erm:EYR00_02300, elm:ELI_3033, euu:ADJ67_02580, fro:AALO17_12760